A KEGG organism pathway
Organism: Prescottella defluvii (Prokaryotes > Bacteria > Actinomycetota > Prescottella)
Projected from a reference pathway through KEGG orthologs, so not all of it need apply to this organism.
Only part of this genome's gene assignments is listed here.

Reactions:
- Benzoyl phosphate => Benzoate. Benzoyl phosphate + H2O <=> Benzoate + Orthophosphate (R01421, EC 3.6.1.7). Catalysed by acylphosphatase: P9209_13430.
- (S)-4-Hydroxymandelate => 4-Hydroxyphenylglyoxylate. (S)-4-Hydroxymandelate + Acceptor <=> 4-Hydroxyphenylglyoxylate + Reduced acceptor (R04160, EC 1.1.99.31). Catalysed by (S)-mandelate dehydrogenase: P9209_06030.
- 4-Hydroxyphenylglyoxylate => 4-Hydroxybenzaldehyde. 4-Hydroxyphenylglyoxylate <=> 4-Hydroxybenzaldehyde + CO2 (R02672, EC 4.1.1.7). Catalysed by benzoylformate decarboxylase: mdlC (P9209_01530).
- Links Ferulate and Feruloyl-CoA. Ferulate + CoA + ATP <=> Feruloyl-CoA + Products of ATP breakdown (R05744, EC 6.2.1.34). Catalysed by trans-feruloyl-CoA synthase: P9209_17825.
- (S)-Mandelate => alpha-Oxo-benzeneacetic acid. (S)-Mandelate + FMN <=> alpha-Oxo-benzeneacetic acid + Reduced FMN (R07664, EC 1.1.99.31). Catalysed by (S)-mandelate dehydrogenase: P9209_06030.
- alpha-Oxo-benzeneacetic acid => Benzaldehyde. alpha-Oxo-benzeneacetic acid <=> Benzaldehyde + CO2 (R01764, EC 4.1.1.7). Catalysed by benzoylformate decarboxylase: mdlC.
- Crotonoyl-CoA => (S)-3-Hydroxybutanoyl-CoA. (S)-3-Hydroxybutanoyl-CoA <=> Crotonoyl-CoA + H2O (R03026, EC 4.2.1.17). Catalysed by enoyl-CoA hydratase: P9209_23090, P9209_24820.
- Benzonitrile => Benzoate. Benzonitrile + 2 H2O <=> Benzoate + Ammonia (R05591, EC 3.5.5.1). Catalysed by nitrilase: P9209_07690.
- Benzamide => Benzoate. Benzamide + H2O <=> Benzoate + Ammonia (R05590, EC 3.5.1.4). Catalysed by amidase: P9209_01875, P9209_06200, P9209_14600.

The pathway described above: Aminobenzoate degradation - Prescottella defluvii
KEGG pathway pdef00627
Class: Metabolism > Xenobiotics biodegradation and metabolism
